Organism: Thermoplasma acidophilum DSM 1728. Proteins placed by automatic annotation (unreviewed entries).

Other members. Genes: Ta0979 (Q9HJI8)

Pathway: tetrahydrofolate interconversion (one-carbon metabolism) in Thermoplasma acidophilum DSM 1728.
